Vitamin B6 metabolism - Cavia porcellus (domestic guinea pig)
KEGG pathway cpoc00750
Organism: Cavia porcellus (domestic guinea pig) (Eukaryotes > Animals > Mammals > Rodents)
The steps and any description are KEGG's general ones. This genome's genes are matched to them by orthology.
Class: Metabolism > Metabolism of cofactors and vitamins

Reactions
2-Oxo-3-hydroxy-4-phosphobutanoate <=> O-Phospho-4-hydroxy-L-threonine. O-Phospho-4-hydroxy-L-threonine + 2-Oxoglutarate <=> 2-Oxo-3-hydroxy-4-phosphobutanoate + L-Glutamate (R05085, EC 2.6.1.52). Catalysed by phosphoserine aminotransferase: Psat1 (100731576).
Pyridoxine phosphate => Pyridoxal phosphate. Pyridoxine phosphate + Oxygen <=> Hydrogen peroxide + Pyridoxal phosphate (R00278, EC 1.4.3.5). Catalysed by pyridoxamine 5'-phosphate oxidase: Pnpo (100718098).
Pyridoxal => Pyridoxal phosphate. ATP + Pyridoxal <=> ADP + Pyridoxal phosphate (R00174, EC 2.7.1.35). Catalysed by pyridoxine kinase: Pdxk (100718741).
Pyridoxal phosphate => Pyridoxal. Pyridoxal phosphate + H2O <=> Pyridoxal + Orthophosphate (R00173, EC 3.1.3.74). Catalysed by pyridoxal phosphatase: Pdxp (100721803); pyridoxal phosphate phosphatase PHOSPHO2: Phospho2 (100732519).
Pyridoxal => 4-Pyridoxate. Pyridoxal + Oxygen + H2O <=> 4-Pyridoxate + Hydrogen peroxide (R01709, EC 1.2.3.1). Catalysed by aldehyde oxidase: Aox4 (100714172), Aox2 (100719938), Aox1 (100720210).
Pyridoxine <=> Pyridoxal. Pyridoxine + Oxygen <=> Pyridoxal + Hydrogen peroxide (R01711, EC 1.4.3.5). Catalysed by pyridoxamine 5'-phosphate oxidase: Pnpo.
Pyridoxine => Pyridoxine phosphate. ATP + Pyridoxine <=> ADP + Pyridoxine phosphate (R01909, EC 2.7.1.35). Catalysed by pyridoxine kinase: Pdxk.
Pyridoxine phosphate => Pyridoxine. Pyridoxine + Orthophosphate <=> Pyridoxine phosphate + H2O (R01911, EC 3.1.3.74). Catalysed by pyridoxal phosphatase: Pdxp; pyridoxal phosphate phosphatase PHOSPHO2: Phospho2.
Pyridoxamine phosphate => Pyridoxal phosphate. Pyridoxamine phosphate + H2O + Oxygen <=> Pyridoxal phosphate + Ammonia + Hydrogen peroxide (R00277, EC 1.4.3.5). Catalysed by pyridoxamine 5'-phosphate oxidase: Pnpo.
Pyridoxamine <=> Pyridoxal. Pyridoxamine + H2O + Oxygen <=> Pyridoxal + Ammonia + Hydrogen peroxide (R01710, EC 1.4.3.5). Catalysed by pyridoxamine 5'-phosphate oxidase: Pnpo.
Pyridoxamine => Pyridoxamine phosphate. ATP + Pyridoxamine <=> ADP + Pyridoxamine phosphate (R02493, EC 2.7.1.35). Catalysed by pyridoxine kinase: Pdxk.
Pyridoxamine phosphate => Pyridoxamine. Pyridoxamine + Orthophosphate <=> Pyridoxamine phosphate + H2O (R02494, EC 3.1.3.74). Catalysed by pyridoxal phosphatase: Pdxp; pyridoxal phosphate phosphatase PHOSPHO2: Phospho2.
